Pathway: Pyruvate metabolism - Pseudodesulfovibrio methanolicus
KEGG pathway pmen00620
Organism: Pseudodesulfovibrio methanolicus (Prokaryotes > Bacteria > Thermodesulfobacteriota > Pseudodesulfovibrio)
Genes are placed on KEGG's reference pathway by orthology. The organism may not use every step.
Only part of this genome's gene assignments is listed here.
Class: Metabolism > Carbohydrate metabolism

Reactions:
Pyruvate <=> Acetyl-CoA. 2 Reduced ferredoxin + Acetyl-CoA + CO2 + 2 H+ <=> 2 Oxidized ferredoxin + Pyruvate + CoA (R01196, EC 1.2.7.1). Catalysed by pyruvate ferredoxin oxidoreductase delta subunit: V8V93_07195; 2-oxoisovalerate/pyruvate ferredoxin oxidoreductase gamma subunit: V8V93_07190; pyruvate-ferredoxin/flavodoxin oxidoreductase: nifJ (V8V93_05920), nifJ (V8V93_13025), nifJ (V8V93_15075).
Pyruvate <=> Acetyl-CoA. Pyruvate + CoA + Oxidized flavodoxin <=> Acetyl-CoA + CO2 + Reduced flavodoxin (R10866, EC 1.2.8.1). Catalysed by pyruvate-ferredoxin/flavodoxin oxidoreductase: nifJ.
Acetyl-CoA <=> Acetyl phosphate. Acetyl-CoA + Orthophosphate <=> CoA + Acetyl phosphate (R00230, EC 2.3.1.8). Catalysed by phosphate acetyltransferase: pta (V8V93_05930), pta (V8V93_15095).
Pyruvate <=> Phosphoenolpyruvate. ATP + Pyruvate + H2O <=> AMP + Phosphoenolpyruvate + Orthophosphate (R00199, EC 2.7.9.2). Catalysed by pyruvate, water dikinase: V8V93_11435.
Phosphoenolpyruvate => Pyruvate. ATP + Pyruvate <=> ADP + Phosphoenolpyruvate (R00200, EC 2.7.1.40). Catalysed by pyruvate kinase: pyk (V8V93_18750).
Acetyl-CoA => alpha-Isopropylmalate. alpha-Isopropylmalate + CoA <=> Acetyl-CoA + 3-Methyl-2-oxobutanoic acid + H2O (R01213, EC 2.3.3.13). Catalysed by 2-isopropylmalate synthase: V8V93_13485.
(R)-Lactate => Pyruvate. (R)-Lactate + Acceptor <=> Pyruvate + Reduced acceptor (R00297, EC 1.1.99.6). Catalysed by D-lactate dehydrogenase: V8V93_06090.
Phosphoenolpyruvate => Pyruvate. Nucleoside triphosphate + Pyruvate <=> NDP + Phosphoenolpyruvate (R02320, EC 2.7.1.40). Catalysed by pyruvate kinase: pyk.
(S)-Malate <=> Fumarate. (S)-Malate <=> Fumarate + H2O (R01082, EC 4.2.1.2). Catalysed by fumarate hydratase subunit alpha: V8V93_14005; fumarate hydratase subunit beta: V8V93_14000.
Fumarate => Succinate. Quinone + Succinate <=> Hydroquinone + Fumarate (R02164, EC 1.3.5.1). Catalysed by succinate dehydrogenase flavoprotein subunit: V8V93_05995.
(S)-Lactate <=> (R)-Lactate (R01450, EC 5.1.2.1). Catalysed by lactate racemase: larA (V8V93_05800).
Acetaldehyde <=> Acetate. Acetaldehyde + NAD+ + H2O <=> Acetate + NADH + H+ (R00710, EC 1.2.1.3). Catalysed by aldehyde dehydrogenase (NAD+): V8V93_11475.
Methylglyoxal => Pyruvate. Methylglyoxal + NAD+ + H2O <=> Pyruvate + NADH + H+ (R00203, EC 1.2.1.22). Catalysed by lactaldehyde dehydrogenase / glycolaldehyde dehydrogenase: aldA (V8V93_05300).
(S)-Lactaldehyde => (S)-Lactate. (S)-Lactaldehyde + NAD+ + H2O <=> (S)-Lactate + NADH + H+ (R01446, EC 1.2.1.22). Catalysed by lactaldehyde dehydrogenase / glycolaldehyde dehydrogenase: aldA.

Modules complete in this genome:
Phosphate acetyltransferase-acetate kinase pathway, acetyl-CoA => acetate (M00579)
Pyruvate oxidation, pyruvate => acetyl-CoA (M00307)
